Protein modification > targeting peptide maturation > plastid > carboxy-terminal processing peptidase (CtpA)
Beta vulgaris, MapMan bin assignment (PLAZA 5.0)

Identifier: 18.11.3.3
Parent bin: Protein modification > targeting peptide maturation > plastid

Genes assigned to this bin (3):
- EL10Ac3g06717
- EL10Ac3g07007
- EL10Ac8g19783
